A KEGG organism pathway
Organism: Burkholderia ambifaria AMMD (Prokaryotes > Bacteria > Betaproteobacteria > Burkholderia)
Derived from the reference map by orthology, which does not show that the pathway is active here.

[Reactions]
Trinitrotoluene => 4-Hydroxylamino-2,6-dinitrotoluene. Trinitrotoluene + 2 NADPH + 2 H+ <=> 4-Hydroxylamino-2,6-dinitrotoluene + 2 NADP+ + H2O (R08014, EC 1.-.-.-). Catalysed by N-ethylmaleimide reductase: Bamb_1977, Bamb_3840, Bamb_4722, Bamb_4736, Bamb_4740, Bamb_4754, Bamb_5823.
Trinitrotoluene => 4-Hydroxylamino-2,6-dinitrotoluene. Trinitrotoluene + 2 NADH + 2 H+ <=> 4-Hydroxylamino-2,6-dinitrotoluene + 2 NAD+ + H2O (R08017, EC 1.-.-.-). Catalysed by N-ethylmaleimide reductase: Bamb_1977, Bamb_3840, Bamb_4722, Bamb_4736, Bamb_4740, Bamb_4754, Bamb_5823.
Trinitrotoluene => 2-Hydroxylamino-4,6-dinitrotoluene. Trinitrotoluene + 2 NADH + 2 H+ <=> 2-Hydroxylamino-4,6-dinitrotoluene + 2 NAD+ + H2O (R08042, EC 1.-.-.-). Catalysed by N-ethylmaleimide reductase: Bamb_1977, Bamb_3840, Bamb_4722, Bamb_4736, Bamb_4740, Bamb_4754, Bamb_5823.

Name of this pathway: Nitrotoluene degradation - Burkholderia ambifaria AMMD
KEGG pathway bam00633
Class: Metabolism > Xenobiotics biodegradation and metabolism
